1,6-anhydro-N-acetylmuramate degradation in Roseibium album

Class: Amino-sugar metabolism. Proteins placed by automatic annotation (unreviewed entries).

Member: anhydro-N-acetylmuramic acid kinase (EC 2.7.1.170). Genes: anmK_1 (LA5096_04566, A0A0M6ZKE2), anmK_2 (LA5096_05559, A0A0M7ATS0)
  1,6-anhydro-N-acetyl-beta-muramate + ATP + H2O = N-acetyl-D-muramate 6-phosphate + ADP + H(+) [RHEA:24952]
Member: N-acetylmuramic acid 6-phosphate etherase (EC 4.2.1.126). Genes: murQ_1 (LA5096_04560, A0A0M6ZKG2)
  N-acetyl-D-muramate 6-phosphate + H2O = N-acetyl-D-glucosamine 6-phosphate + (R)-lactate [RHEA:26410]
